EMBL GEMs Demequina lutea NBRC 106155: Folate Metabolism
Organism: Demequina lutea NBRC 106155
9 reactions and 6 genes.
The model file names no subsystems; reactions are grouped by the subsystem or pathway that their identifiers have in BiGG, VMH, KEGG or MetaCyc, so a group may be only a fragment of its pathway.

reaction | equation | compartment | EC | gene rule | PMID
Folate reductase | NADPH + Folate -> 7,8-Dihydrofolate + NADP+ | cytosol | 1.5.1.3 | WP_062075800.1 | -
Glycolaldehyde dehydrogenase | Glycolaldehyde + H2O + NAD+ -> Glycolate + 2 H+ + NADH | cytosol | 1.2.1.21 | - | -
2-amino-4-hydroxy-6-hydroxymethyldihydropteridine diphosphokinase | ATP + 2 Amino 4 hydroxy 6 hydroxymethyl 7 8 dihydropteridine -> AMP + H+ + 2 Amino 4 hydroxy 6 hydroxymethyl 7 8 dihydropteridine diphosphate | cytosol | - | WP_062076162.1 | -
Dihydropteroate synthase | 4-Aminobenzoate + 2 Amino 4 hydroxy 6 hydroxymethyl 7 8 dihydropteridine diphosphate -> Dihydropteroate + Diphosphate | cytosol | 2.5.1.15 | WP_062076162.1 or WP_083972086.1 | -
Formyltetrahydrofolate deformylase | 10-Formyltetrahydrofolate + H2O -> Formate + H+ + 5,6,7,8-Tetrahydrofolate | cytosol | 3.5.1.10 | WP_083971319.1 | -
Glycine Cleavage System | Glycine + NAD+ + 5,6,7,8-Tetrahydrofolate -> CO2 + 5,10-Methylenetetrahydrofolate + NADH + Ammonium | cytosol | 2.1.2.10 | WP_062075421.1 | -
Methylenetetrahydrofolate dehydrogenase (NADP) | 5,10-Methylenetetrahydrofolate + NADP+ <-> 5,10-Methenyltetrahydrofolate + NADPH | cytosol | 1.5.1.5 | WP_062074508.1 | -
Methenyltetrahydrofolate cyclohydrolase | H2O + 5,10-Methenyltetrahydrofolate <-> 10-Formyltetrahydrofolate + H+ | cytosol | 3.5.4.9 | WP_062074508.1 | -
Methylenetetrahydrofolate dehydrogenase  NAD | 5,10-Methylenetetrahydrofolate + NAD+ -> 5,10-Methenyltetrahydrofolate + NADH | cytosol | 1.5.1.15 | WP_062074508.1 | -